A KEGG organism pathway
Organism: Sporolactobacillus terrae (Prokaryotes > Bacteria > Bacilli > Sporolactobacillus)
Projected from a reference pathway through KEGG orthologs, so not all of it need apply to this organism.

[Reactions]
  Hexadecanoic acid <=> Palmitoyl-CoA. ATP + Hexadecanoic acid + CoA <=> AMP + Palmitoyl-CoA + Diphosphate (R01280, EC 6.2.1.3). Catalysed by long-chain-fatty-acid---CoA ligase: C0679_10250.
  Acyl-carrier protein + Long-chain fatty acid <=> Long-chain acyl-[acyl-carrier protein]. ATP + Long-chain fatty acid + Acyl-carrier protein <=> AMP + Diphosphate + Long-chain acyl-[acyl-carrier protein] (R01406, EC 6.2.1.20). Catalysed by acyl-[acyl-carrier-protein]-phospholipid O-acyltransferase / long-chain-fatty-acid--[acyl-carrier-protein] ligase: C0679_12455.
  Primary alcohol <=> Aldehyde. Primary alcohol + NAD+ <=> Aldehyde + NADH + H+ (R00623, EC 1.1.1.1). Catalysed by acetaldehyde dehydrogenase / alcohol dehydrogenase: C0679_13210.
  Aldehyde <=> Fatty acid. Aldehyde + NAD+ + H2O <=> Fatty acid + NADH + H+ (R00631, EC 1.2.1.3). Catalysed by aldehyde dehydrogenase (NAD+): C0679_15045.

Name of this pathway: Fatty acid degradation - Sporolactobacillus terrae
KEGG pathway stea00071
Class: Metabolism > Lipid metabolism

[Modules complete in this genome]
  beta-Oxidation, acyl-CoA synthesis (M00086)
